Devosia rhizosphaerae RR2S18

Carbohydrate-active enzymes of this genome, by CAZy family (locus or protein name [GenBank protein]).
Taxonomy ID: 3049774
Lineage: cellular organisms; Bacteria; Pseudomonadati; Pseudomonadota; Alphaproteobacteria; Hyphomicrobiales; Devosiaceae; Devosia
Glycoside Hydrolases (GH) in 46 proteins; GlycosylTransferases (GT) in 32 proteins; Polysaccharide Lyases (PL) in 1 proteins; Carbohydrate Esterases (CE) in 6 proteins; Carbohydrate-Binding Modules (CBM) in 11 proteins

GH1 (2): QOV41_16915 [WIJ24678.1]; QOV41_06555 [WIJ26417.1]
GH2 (4): QOV41_13690 [WIJ24062.1]; QOV41_06635 [WIJ26432.1]; QOV41_14015 [WIJ24124.1]; QOV41_15155 [WIJ24343.1]
GH3 (4): QOV41_07710 [WIJ26628.1]; QOV41_02735 [WIJ25700.1]; QOV41_13040 [WIJ23959.1]; QOV41_00525 [WIJ25294.1]
GH4 (2): QOV41_11965 [WIJ23774.1]; QOV41_11975 [WIJ23776.1]
GH13 (5): QOV41_10535 [WIJ23515.1]; QOV41_04105 (TreY) [WIJ25957.1]; QOV41_06955 [WIJ26491.1]; QOV41_10530 (TreS) [WIJ27098.1]; QOV41_16960 [WIJ24687.1]
GH16 (1): QOV41_13655 [WIJ24056.1]
GH20 (1): QOV41_04195 [WIJ25974.1]
GH23 (5): QOV41_08385 [WIJ26754.1]; QOV41_13970 [WIJ24116.1]; QOV41_07575 [WIJ26601.1]; QOV41_04030 [WIJ25942.1]; QOV41_18625 (fragment) [WIJ24999.1]
GH25 (1): QOV41_00830 [WIJ25349.1]
GH38 (1): QOV41_15915 [WIJ24490.1]
GH42 (1): QOV41_10860 [WIJ23576.1]
GH43+CBM91 (2): QOV41_00755 [WIJ25336.1]; QOV41_04090 [WIJ25954.1]
GH51 (1): QOV41_03940 [WIJ25924.1]
GH77 (1): QOV41_10515 (MalQ) [WIJ23512.1]
GH78 (3): QOV41_06305 [WIJ26370.1]; QOV41_03620 [WIJ27036.1]; QOV41_06420 [WIJ26391.1]
GH103 (2): QOV41_02670 [WIJ25689.1]; QOV41_02870 [WIJ25724.1]
GH108 (1): QOV41_15250 [WIJ24362.1]
GH154 (1): QOV41_12520 [WIJ23876.1]
GH186 (1): QOV41_15705 [WIJ24449.1]
GHnc (2): QOV41_15255 [WIJ24363.1]; QOV41_04065 [WIJ25949.1]
GT1 (2): QOV41_15745 [WIJ24457.1]; QOV41_12425 [WIJ23859.1]
GT2 (6): QOV41_12005 [WIJ23782.1]; QOV41_17760 (fragment) [WIJ24832.1]; QOV41_13545 [WIJ24040.1]; QOV41_00475 [WIJ25284.1]; QOV41_15695 (MdoH) [WIJ24447.1]; QOV41_11495 [WIJ23691.1]
GT4 (6): QOV41_13385 [WIJ24011.1]; QOV41_13425 [WIJ24017.1]; QOV41_12470 [WIJ23868.1]; QOV41_05025 [WIJ27047.1]; QOV41_14190 [WIJ24158.1]; QOV41_13380 [WIJ24010.1]
GT4+GT4+GTnc (1): QOV41_13430 [WIJ24018.1]
GT5 (1): QOV41_06840 (GlgA) [WIJ27064.1]
GT8 (1): QOV41_19455 [WIJ25156.1]
GT19 (1): QOV41_10840 [WIJ27101.1]
GT20 (1): QOV41_05505 [WIJ26219.1]
GT25 (1): QOV41_02560 (fragment) [WIJ25673.1]
GT26 (1): QOV41_12740 [WIJ23911.1]
GT28 (1): QOV41_07080 (MurG) [WIJ26514.1]
GT32 (1): QOV41_19460 [WIJ25157.1]
GT35 (1): QOV41_06825 [WIJ26467.1]
GT51 (3): QOV41_00090 [WIJ25215.1]; QOV41_02155 [WIJ25601.1]; QOV41_15385 [WIJ24387.1]
GT119 (1): QOV41_07075 [WIJ27066.1]
GTnc (1): QOV41_14665 [WIJ24248.1]
GTnc+GT2 (1): QOV41_13480 [WIJ24028.1]
PL33 (1): QOV41_12550 [WIJ23881.1]
CE4 (2): QOV41_05530 (PuuE) [WIJ26224.1]; QOV41_10070 [WIJ23435.1]
CE7 (1): QOV41_05000 [WIJ26125.1]
CE9 (2): QOV41_13995 (NagA) [WIJ24121.1]; QOV41_09795 (NagA) [WIJ27010.1]
CE11 (1): QOV41_07120 (LpxC) [WIJ26522.1]
CBM48+GH13 (5): QOV41_10520 (TreZ) [WIJ23513.1]; QOV41_15885 (GlgX) [WIJ27150.1]; QOV41_06850 (GlgX) [WIJ26471.1]; QOV41_06830 (GlgB) [WIJ26468.1]; QOV41_10525 (GlgB) [WIJ23514.1]
CBM50 (2): QOV41_11785 [WIJ23742.1]; QOV41_15000 [WIJ24312.1]
CBM50+CBM50 (2): QOV41_09340 [WIJ26928.1]; QOV41_09890 [WIJ27026.1]